MapMan bin: Protein biosynthesis > organelle machinery > translation initiation > initiation factor (IF-2)
Species: Lolium perenne
Database: MapMan bin assignment (PLAZA 5.0)
Identifier: 17.7.3.3
Parent bin: Protein biosynthesis > organelle machinery > translation initiation

Genes assigned to this bin (2):
- V3.Lp_chr4_0G6124
- V3.Lp_chr7_0.1G6198
